NAD metabolism in Bacteroides fragilis str 3986 T B 9
Subsystem of AGORA2 Bacteroides fragilis str 3986 T B 9, a genome-scale metabolic model of Bacteroides fragilis str 3986 T B 9, version 2.01. It holds 15 reactions and 15 genes.

1. L-aspartate oxidase, EC 1.4.3.16
   L-aspartate + H2O + O2 => Hydrogen peroxide + Ammonium + Oxaloacetate  (cytosol)
   Genes: M083_RS20940
   MetaNetX MNXR81763

2. L-aspartate oxidase, EC 1.4.3.16
   L-aspartate + Fumarate => H+ + Iminoaspartate + Succinate  (cytosol)

3. quinolinate synthase, EC 4.1.99.-
   Dihydroxyacetone phosphate + Iminoaspartate => 2 H2O + phosphate + quinolinate(2-)  (cytosol)
   Genes: M083_RS21045
   MetaNetX MNXR84092

4. Nicotinate-Nucleotide Diphosphorylase (Carboxylating), EC 2.4.2.19
   2 H+ + 5-Phospho-alpha-D-ribose 1-diphosphate + quinolinate(2-) => CO2 + Nicotinate D-ribonucleotide + Diphosphate  (cytosol)
   Genes: M083_RS14940
   Rhea 12736; KEGG R03348; MetaNetX MNXR101980

5. Nicotinate-Nucleotide Adenylyltransferase, EC 2.7.7.1, 2.7.7.18
   ATP + H+ + Nicotinate D-ribonucleotide => Deamino-NAD+ + Diphosphate  (cytosol)
   Genes: M083_RS06070
   Rhea 22863; KEGG R03005; MetaNetX MNXR101978

6. NAD synthase (nh3), EC 6.3.1.5, 6.3.5.1
   ATP + Deamino-NAD+ + Ammonium => AMP + H+ + NAD+ + Diphosphate  (cytosol)
   Genes: M083_RS08365
   Rhea 21191; KEGG R00189; MetaNetX MNXR101897

7. NAD Synthase (Glutamine-Hydrolysing), EC 6.3.5.1
   ATP + Deamino-NAD+ + L-glutamine + H2O => AMP + L-glutamate + H+ + NAD+ + Diphosphate  (cytosol)
   Genes: M083_RS08365
   Rhea 24387; KEGG R00257; MetaNetX MNXR97678

8. Nicotinate-nucleotide dimethylbenzimidazole phosphoribosyltransferase, EC 2.4.2.21
   5,6-Dimethylbenzimidazole + Nicotinate D-ribonucleotide => N1-(5-Phospho-alpha-D-ribosyl)-5,6-dimethylbenzimidazole + H+ + Nicotinate  (cytosol)
   Genes: M083_RS10655
   MetaNetX MNXR3837

9. NAPRTase, EC 2.4.2.11
   H+ + Nicotinate + 5-Phospho-alpha-D-ribose 1-diphosphate => Nicotinate D-ribonucleotide + Diphosphate  (cytosol)
   Genes: M083_RS06835 or M083_RS06885
   MetaNetX MNXR101910

10. Nicotinate D-Ribonucleotide Phosphohydrolase, EC 3.1.3.-, 3.1.3.5
   H2O + Nicotinate D-ribonucleotide => Nicotinate D-ribonucleoside + phosphate  (cytosol)
   Genes: M083_RS13065 or M083_RS09490 or M083_RS18830 or M083_RS18835
   Rhea 30938; KEGG R03346; MetaNetX MNXR102027

11. nucleotide phosphatase, EC 2.4.2.1
   H+ + Nicotinate + alpha-D-Ribose 1-phosphate <=> Nicotinate D-ribonucleoside + phosphate  (cytosol)
   Genes: M083_RS16015 or M083_RS07220
   MetaNetX MNXR3856

12. L-aspartate oxidase, EC 1.4.3.16
   L-aspartate + O2 => Hydrogen peroxide + H+ + Iminoaspartate  (cytosol)
   Genes: M083_RS20940
   MetaNetX MNXR81767

13. NAD Kinase, EC 2.7.1.23
   ATP + NAD+ => ADP + H+ + NADP+  (cytosol)
   Genes: M083_RS04885
   Rhea 18632; KEGG R00104; MetaNetX MNXR101882

14. NAD kinase (dTTP), EC 2.7.1.23
   dTTP + NAD+ => dTDP + H+ + NADP+  (cytosol)
   Genes: M083_RS04885
   MetaNetX MNXR94325

15. Purine-Nucleoside Phosphorylase, EC 2.4.2.-, 2.4.2.1
   phosphate + N-Ribosylnicotinamide <=> H+ + Nicotinamide + alpha-D-Ribose 1-phosphate  (cytosol)
   Genes: (M083_RS16015 or M083_RS07220) or M083_RS07220
   KEGG R02294; MetaNetX MNXR103048